Organism: Aureicoccus marinus. Proteins placed by automatic annotation (unreviewed entries).

Sub-pathway: (S)-3-hydroxy-3-methylglutaryl-CoA from (R)-mevalonate
Step 1 of 1: hydroxymethylglutaryl-CoA reductase (EC 1.1.1.88). Genes: BST99_13430 (A0A2S7TAM9)
  (R)-mevalonate + 2 NAD(+) + CoA = (3S)-3-hydroxy-3-methylglutaryl-CoA + 2 NADH + 2 H(+) [RHEA:14833]

Pathway: (R)-mevalonate degradation (metabolic intermediate metabolism) in Aureicoccus marinus.
